EMBL GEMs Bacillus anthracis str Sterne: Alternate Carbon Metabolism
Organism: Bacillus anthracis str Sterne
71 reactions and 62 genes.
The model file names no subsystems; reactions are grouped by the subsystem or pathway that their identifiers have in BiGG, VMH, KEGG or MetaCyc, so a group may be only a fragment of its pathway.

1. 2-dehydro-D-gluconate reductase (NADH) (2DGLCNRx)
   H+ + NADH + 2-Dehydro-D-gluconate → D-Gluconate + NAD+  (cytosol)
   Genes: YP_031016.1

2. Gluconokinase (GNK), EC 2.7.1.12
   ATP + D-Gluconate → 6-Phospho-D-gluconate + ADP + H+  (cytosol)
   Genes: YP_029434.1

3. 2-dehydro-D-gluconate reductase (NADPH) (2DGLCNRy), EC 1.1.1.215
   H+ + NADPH + 2-Dehydro-D-gluconate → D-Gluconate + NADP+  (cytosol)
   Genes: YP_031016.1

4. Arabinose-5-phosphate isomerase (A5PISO), EC 5.3.1.13
   D-Ribulose 5-phosphate ⇌ D-Arabinose 5-phosphate  (cytosol)

5. Arbutin 6-phosphate glucohydrolase (AB6PGH), EC 3.2.1.86
   Arbutin 6-phosphate + H2O → D-Glucose 6-phosphate + Hydroquinone  (cytosol)
   Genes: YP_031295.1

6. Phosphoglucomutase (PGMT), EC 5.4.2.5
   D-Glucose 1-phosphate ⇌ D-Glucose 6-phosphate  (cytosol)
   Genes: YP_026443.1

7. N-acetylmuramate 6-phosphate hydrolase (ACM6PH), EC 4.2.1.126
   N-acetylmuramate 6-phosphate + H2O → N-Acetyl-D-glucosamine 6-phosphate + D-Lactate  (cytosol)
   Genes: YP_027059.1

8. N-acetylglucosamine-6-phosphate deacetylase (AGDC), EC 3.5.1.25
   N-Acetyl-D-glucosamine 6-phosphate + H2O → Acetate + D-Glucosamine 6-phosphate  (cytosol)
   Genes: YP_030215.1

9. Glucosamine-6-phosphate deaminase (G6PDA), EC 3.5.99.6
   D-Glucosamine 6-phosphate + H2O → D-Fructose 6-phosphate + Ammonium  (cytosol)
   Genes: YP_030214.1

10. D-fructose 6-phosphate phosphatase (F6PP)
   D-Fructose 6-phosphate + H2O → D-Fructose + Phosphate  (cytosol)
   Genes: YP_030212.1

11. Hexokinase (D-fructose:ATP) (HEX7), EC 2.7.1.4
   ATP + D-Fructose → ADP + D-Fructose 6-phosphate + H+  (cytosol)
   Genes: YP_026992.1

12. Mannose-6-phosphate isomerase (MAN6PI), EC 5.3.1.8
   D-Mannose 6-phosphate ⇌ D-Fructose 6-phosphate  (cytosol)
   Genes: YP_027767.1 or YP_030418.1

13. N-acetylmannosamine 6-phosphate epimerase (AMANAPEr), EC 5.1.3.9
   N-Acetyl-D-mannosamine 6-phosphate ⇌ N-Acetyl-D-glucosamine 6-phosphate  (cytosol)

14. N-Acetylneuraminate lyase (ACNML), EC 4.1.3.3
   N-Acetylneuraminate → N-Acetyl-D-mannosamine + Pyruvate  (cytosol)

15. N-acetyl-D-mannosamine kinase (AMANK), EC 2.7.1.60
   N-Acetyl-D-mannosamine + ATP → N-Acetyl-D-mannosamine 6-phosphate + ADP + H+  (cytosol)
   Genes: YP_031251.1

16. Methylisocitrate lyase (MCITL2), EC 4.1.3.30
   Methylisocitrate ⇌ Pyruvate + Succinate  (cytosol)
   Genes: YP_028451.1

17. Propanoyl-CoA: succinate CoA-transferase (PPCSCT), EC 2.8.3.1
   Propanoyl-CoA + Succinate → Propionate (n-C3:0) + Succinyl-CoA  (cytosol)
   Genes: YP_027991.1

18. Acetate-CoA ligase (ADP-forming) (ACCOAL), EC 6.2.1.13
   ATP + CoA + Propionate (n-C3:0) → ADP + Phosphate + Propanoyl-CoA  (cytosol)
   Genes: YP_028636.1

19. 2-methylcitrate synthase (MCITS), EC 2.3.3.5
   H2O + Oxaloacetate + Propanoyl-CoA → 2-Methylcitrate + CoA + H+  (cytosol)
   Genes: YP_028449.1

20. Phosphate acetyltransferase (PTA2), EC 2.3.1.8
   Phosphate + Propanoyl-CoA → CoA + Propanoyl phosphate  (cytosol)
   Genes: YP_031476.1

21. Propionate kinase (PPAKr), EC 2.7.2.15
   ADP + Propanoyl phosphate ⇌ ATP + Propionate (n-C3:0)  (cytosol)
   Genes: YP_030782.1

22. Methylmalonyl-CoA mutase (MMM2), EC 5.4.99.2
   Succinyl-CoA → (R)-Methylmalonyl-CoA  (cytosol)
   Genes: YP_031534.1

23. Methylmalonyl-CoA epimerase (MME), EC 5.1.99.1
   (R)-Methylmalonyl-CoA ⇌ (S)-Methylmalonyl-CoA  (cytosol)
   Genes: YP_028037.1

24. Methylmalonyl-CoA decarboxylase (MMCD), EC 4.1.1.9
   H+ + (S)-Methylmalonyl-CoA → CO2 + Propanoyl-CoA  (cytosol)

25. Adenosine hydrolase (ADNUC), EC 3.2.2.8
   Adenosine + H2O → Adenine + D-Ribose  (cytosol)
   Genes: YP_028497.1 or YP_029602.2

26. Ribokinase (RBK), EC 2.7.1.15
   ATP + D-Ribose → ADP + H+ + Alpha-D-Ribose 5-phosphate  (cytosol)
   Genes: YP_026909.1

27. Phosphopentomutase (PPM), EC 5.4.2, 5.4.2.2, 5.4.2.7
   Alpha-D-Ribose 1-phosphate ⇌ Alpha-D-Ribose 5-phosphate  (cytosol)
   Genes: YP_030247.1

28. Ribose 5-phosphate phosphatase (R5PP)
   H2O + Alpha-D-Ribose 5-phosphate → Phosphate + D-Ribose  (cytosol)
   Genes: YP_030212.1

29. Aldehyde dehydrogenase (butanal, NAD) (ALDD4)
   Butanal + H2O + NAD+ → Butyrate (n-C4:0) + 2 H+ + NADH  (cytosol)
   Genes: YP_029605.1

30. L-fucose isomerase (ARABDI), EC 5.3.1.3
   D Arabinose ⇌ D-Ribulose  (cytosol)
   Genes: YP_029871.1

31. 6-phospho-beta-glucosidase (BGLA1)
   H2O + 6pgg c → D-Glucose 6-phosphate + D-Glucose  (cytosol)
   Genes: YP_031295.1

32. 3,5-cyclic-nucleotide phosphodiesterase (CDGUNPD)
   H2O + Cyclic diguanosine monophosphate → H+ + 5-Phosphoguanylyl(3->5)guanosine  (cytosol)
   Genes: YP_027189.1 or YP_027312.1 or YP_028618.1 or YP_031436.1

33. Cytidine hydrolase (CYTDH), EC 3.2.2.8
   Cytidine + H2O → Cytosine + D-Ribose  (cytosol)
   Genes: YP_028497.1 or YP_028951.1 or YP_031201.1

34. 2,4-dihydroxyhept-2-ene-1,7-dioic acid aldolase (DHEDAA), EC 4.1.2.52
   2,4-Dihydroxyhept-2-enedioate → Pyruvate + Succinic semialdehyde  (cytosol)

35. Deoxyribokinase (DRBK), EC 2.7.1.15
   ATP + Deoxyribose → 2-Deoxy-D-ribose 5-phosphate + ADP + H+  (cytosol)
   Genes: YP_026909.1

36. Deoxyribose-phosphate aldolase (DRPA), EC 4.1.2.4
   2-Deoxy-D-ribose 5-phosphate → Acetaldehyde + Glyceraldehyde 3-phosphate  (cytosol)
   Genes: YP_028018.1

37. Aldehyde dehydrogenase (acetaldehyde, NAD) (ALDD2x), EC 1.2.1.5
   Acetaldehyde + H2O + NAD+ → Acetate + 2 H+ + NADH  (cytosol)
   Genes: YP_027468.1 or YP_028396.1 or YP_029605.1

38. Tagatose-bisphosphate aldolase (TGBPA), EC 4.1.2.40
   D-Tagatose 1,6-biphosphate ⇌ Dihydroxyacetone phosphate + Glyceraldehyde 3-phosphate  (cytosol)

39. Alkaline phosphatase (ALKP), EC 3.1.3.2
   Dihydroxyacetone phosphate + H2O → Dihydroxyacetone + Phosphate  (cytosol)
   Genes: YP_029047.1 or YP_030492.1

40. Phosphopentomutase 2 (deoxyribose) (PPM2), EC 5.4.2.7
   2-Deoxy-D-ribose 1-phosphate ⇌ 2-Deoxy-D-ribose 5-phosphate  (cytosol)
   Genes: YP_030247.1

41. Beta-fructofuranosidase (FFSD), EC 3.2.1.26
   H2O + Sucrose 6-phosphate → D-Fructose + D-Glucose 6-phosphate  (cytosol)
   Genes: YP_026993.1

42. Fructose-1-phosphate kinase (FRUK), EC 2.7.1.56
   ATP + D-Fructose 1-phosphate → ADP + D-Fructose 1,6-bisphosphate + H+  (cytosol)
   Genes: YP_029817.1

43. Galactokinase (GALKr), EC 2.7.1.6
   ATP + D-Galactose ⇌ ADP + Alpha-D-Galactose 1-phosphate + H+  (cytosol)
   Genes: YP_027116.1

44. UDPglucose--hexose-1-phosphate uridylyltransferase (UGLT), EC 2.7.7.12
   Alpha-D-Galactose 1-phosphate + UDPglucose ⇌ D-Glucose 1-phosphate + UDPgalactose  (cytosol)
   Genes: YP_026500.1

45. UDPglucose 4-epimerase (UDPG4E), EC 5.1.3.2
   UDPglucose ⇌ UDPgalactose  (cytosol)
   Genes: YP_026759.1 or YP_031353.1 or YP_031541.1

46. Galactitol-1-phosphate dehydrogenase (GLTPD), EC 1.1.1.251, 1.1.1.
   Galactitol 1-phosphate + NAD+ ⇌ H+ + NADH + D-Tagatose 6-phosphate  (cytosol)

47. Phosphofructokinase (PFK_2), EC 2.7.1.56
   ATP + D-Tagatose 6-phosphate → ADP + H+ + D-Tagatose 1,6-biphosphate  (cytosol)
   Genes: YP_030741.1

48. Hydroxypyruvate reductase (NADH) (HPYRRx), EC 1.1.1.81
   H+ + Hydroxypyruvate + NADH → (R)-Glycerate + NAD+  (cytosol)
   Genes: YP_027594.1 or YP_031016.1

49. Tartronate semialdehyde reductase (TRSARr), EC 1.1.1.60
   2-Hydroxy-3-oxopropanoate + H+ + NADH ⇌ (R)-Glycerate + NAD+  (cytosol)
   Genes: YP_028453.1

50. Hydroxypyruvate reductase (NADPH) (HPYRRy), EC 1.1.1.81
   H+ + Hydroxypyruvate + NADPH → (R)-Glycerate + NADP+  (cytosol)
   Genes: YP_031016.1

51. Ketoinositol reductase (INOSR)
   Myo-Inositol + NADP+ ⇌ H+ + NADPH + 2-Inosose  (cytosol)
   Genes: YP_028593.1

52. Lactaldehyde dehydrogenase (LCADi), EC 1.2.1.22
   H2O + L-Lactaldehyde + NAD+ → 2 H+ + L-Lactate + NADH  (cytosol)
   Genes: YP_029605.1

53. Lacaldehyde reductase (S-propane-1,2-diol forming) (LCARS), EC 1.1.1.77
   H+ + L-Lactaldehyde + NADH ⇌ (S)-Propane-1,2-diol + NAD+  (cytosol)
   Genes: YP_027468.1 or YP_028329.1

54. Maltodextrin glucosidase (maltoheptaose) (MLTG5), EC 3.2.1.20
   H2O + Maltoheptaose → D-Glucose + Maltohexaose  (cytosol)
   Genes: YP_027351.1 or YP_030173.1 or YP_030174.1

55. Maltodextrin glucosidase (maltohexaose) (MLTG4), EC 3.2.1.20
   H2O + Maltohexaose → D-Glucose + Maltopentaose  (cytosol)
   Genes: YP_027351.1 or YP_030173.1 or YP_030174.1

56. Maltodextrin glucosidase (maltopentaose) (MLTG3), EC 3.2.1.74
   H2O + Maltopentaose → D-Glucose + Maltotetraose  (cytosol)
   Genes: YP_027351.1 or YP_030173.1 or YP_030174.1

57. Maltodextrin glucosidase (maltotetraose) (MLTG2)
   H2O + Maltotetraose → D-Glucose + Maltotriose  (cytosol)
   Genes: YP_027351.1 or YP_030173.1 or YP_030174.1

58. Maltodextrin glucosidase (maltotriose) (MLTG1), EC 3.2.1.20
   H2O + Maltotriose → D-Glucose + Maltose  (cytosol)
   Genes: YP_027351.1 or YP_030173.1 or YP_030174.1

59. Phenylacetate-CoA ligase (PACCOAL), EC 6.2.1.30
   ATP + CoA + Phenylacetic acid → AMP + Phenylacetyl-CoA + Diphosphate  (cytosol)
   Genes: YP_029271.1

60. Phosphoglycolate phosphatase (PGLYCP), EC 3.1.3.18
   2-Phosphoglycolate + H2O → Glycolate + Phosphate  (cytosol)
   Genes: YP_026589.1 or YP_028327.1 or YP_028340.1 or YP_030357.1 or YP_031249.1

61. Phosphomannomutase (PMANM), EC 5.4.2.8
   D-Mannose 1-phosphate ⇌ D-Mannose 6-phosphate  (cytosol)
   Genes: YP_030418.1 or YP_031033.1

62. Mannose 6-phosphate phosphatase (MN6PP)
   H2O + D-Mannose 6-phosphate → D-Mannose + Phosphate  (cytosol)
   Genes: YP_030212.1 or YP_031070.1

63. Hexokinase (D-mannose:ATP) (HEX4), EC 2.7.1.7
   ATP + D-Mannose → ADP + H+ + D-Mannose 6-phosphate  (cytosol)

64. Sucrose hydrolyzing enzyme (SUCR), EC 3.2.1.48
   H2O + Sucrose → D-Fructose + D-Glucose  (cytosol)
   Genes: YP_026993.1 or YP_030174.1

65. Trehalose-6-phosphate hydrolase (TRE6PH), EC 3.2.1.93
   H2O + Alpha,alpha'-Trehalose 6-phosphate → D-Glucose 6-phosphate + D-Glucose  (cytosol)
   Genes: YP_026876.1 or YP_027351.1

66. Uridine hydrolase (URIH), EC 3.2.2.3
   H2O + Uridine → D-Ribose + Uracil  (cytosol)
   Genes: YP_028497.1 or YP_028951.1 or YP_031201.1

67. 4-methyl-2-oxopentaoate dehydrogenase (ferredoxin) (VOR1b)
   4-Methyl-2-oxopentanoate + CoA + Ferredoxin (oxidized form 4:2) ⇌ CO2 + H+ + Isovaleryl-CoA + Ferredoxin (reduced form 4:2)  (cytosol)

68. 3-methyl-2-oxobutanoate dehydrogenase (ferredoxin) (VOR2b)
   3-Methyl-2-oxobutanoate + CoA + Ferredoxin (oxidized form 4:2) ⇌ CO2 + H+ + Isobutyryl-CoA + Ferredoxin (reduced form 4:2)  (cytosol)

69. 3-methyl-2-oxopentanoate dehydrogenase (ferredoxin) (VOR3b)
   (S)-3-Methyl-2-oxopentanoate + CoA + Ferredoxin (oxidized form 4:2) ⇌ CO2 + H+ + 2-Methylbutanoyl-CoA + Ferredoxin (reduced form 4:2)  (cytosol)

70. Glycerol-3-phosphatase (G3PT), EC 3.1.3.21
   Glycerol 3-phosphate + H2O → Glycerol + Phosphate  (cytosol)
   Genes: YP_030212.1

71. Glycerol kinase (GLYK), EC 2.7.1.30
   ATP + Glycerol → ADP + Glycerol 3-phosphate + H+  (cytosol)
   Genes: YP_027234.1